Pathway: Pentose and glucuronate interconversions - Spirosoma sp. KCTC 42546
KEGG pathway spik00040
Organism: Spirosoma sp. KCTC 42546 (Prokaryotes > Bacteria > Bacteroidota > Spirosoma)
Genes are placed on KEGG's reference pathway by orthology. The organism may not use every step.
Only part of this genome's gene assignments is listed here.
Class: Metabolism > Carbohydrate metabolism

## Galacturonate degradation, bacteria, galacturonate => pyruvate + glyceraldehyde-3P (module M00631, complete in this genome)
1. D-Galacturonate <=> D-Tagaturonate (R01983, EC 5.3.1.12). Catalysed by glucuronate isomerase: uxaC (EXU85_21005), uxaC (EXU85_21130).
2. D-Tagaturonate => D-Altronate. D-Altronate + NAD+ <=> D-Tagaturonate + NADH + H+ (R02555, EC 1.1.1.58). Catalysed by tagaturonate reductase: EXU85_21020, EXU85_21120.
3. D-Altronate => 2-Dehydro-3-deoxy-D-gluconate. D-Altronate <=> 2-Dehydro-3-deoxy-D-gluconate + H2O (R01540, EC 4.2.1.7). Catalysed by altronate hydrolase: EXU85_07405, EXU85_21125.
4. 2-Dehydro-3-deoxy-D-gluconate <=> 2-Dehydro-3-deoxy-6-phospho-D-gluconate. ATP + 2-Dehydro-3-deoxy-D-gluconate <=> ADP + 2-Dehydro-3-deoxy-6-phospho-D-gluconate (R01541, EC 2.7.1.45). Catalysed by 2-dehydro-3-deoxygluconokinase: EXU85_21015, EXU85_21135.
5. 2-Dehydro-3-deoxy-6-phospho-D-gluconate <=> Pyruvate + D-Glyceraldehyde 3-phosphate. 2-Dehydro-3-deoxy-6-phospho-D-gluconate <=> D-Glyceraldehyde 3-phosphate + Pyruvate (R05605, EC 4.1.2.14). Catalysed by 2-dehydro-3-deoxyphosphogluconate aldolase / (4S)-4-hydroxy-2-oxoglutarate aldolase: EXU85_01995, EXU85_21140.

## Further reactions
* UDP-glucose <=> UDP-glucuronate. UDP-glucose + H2O + 2 NAD+ <=> UDP-glucuronate + 2 NADH + 2 H+ (R00286, EC 1.1.1.22). Catalysed by UDPglucose 6-dehydrogenase: EXU85_27835.
* beta-D-Glucuronoside => D-Glucuronate. H2O + beta-D-Glucuronoside <=> D-Glucuronate + Alcohol (R01478, EC 3.2.1.31). Catalysed by beta-glucuronidase: EXU85_34135.
* Xylitol <=> D-Xylulose. Xylitol + NAD+ <=> D-Xylulose + NADH + H+ (R01896, EC 1.1.1.14). Catalysed by L-iditol 2-dehydrogenase: EXU85_08275, EXU85_28875.
* D-Xylulose <=> D-Xylulose 5-phosphate. ATP + D-Xylulose <=> ADP + D-Xylulose 5-phosphate (R01639, EC 2.7.1.17). Catalysed by xylulokinase: EXU85_05740, EXU85_15175.
* Pectin => Pectate. Pectin + n H2O <=> n Methanol + Pectate (R02362, EC 3.1.1.11). Catalysed by pectinesterase: EXU85_29585.
* D-Glucose 1-phosphate => UDP-glucose. UTP + D-Glucose 1-phosphate <=> Diphosphate + UDP-glucose (R00289, EC 2.7.7.9). Catalysed by UTP--glucose-1-phosphate uridylyltransferase: galU (EXU85_05950), EXU85_21675.
* D-Glucuronate <=> D-Fructuronate (R01482, EC 5.3.1.12). Catalysed by glucuronate isomerase: uxaC.
* D-Mannonate <=> 2-Dehydro-3-deoxy-D-gluconate. D-Mannonate <=> 2-Dehydro-3-deoxy-D-gluconate + H2O (R05606, EC 4.2.1.8). Catalysed by mannonate dehydratase: uxuA (EXU85_13315), uxuA (EXU85_30950); mannonate dehydratase: EXU85_02030, EXU85_10635, EXU85_26685.
* D-Glucuronate <=> D-Glucuronate 1-phosphate. ATP + D-Glucuronate <=> ADP + D-Glucuronate 1-phosphate (R01476, EC 2.7.1.43). Catalysed by glucuronokinase: EXU85_05945.
* L-Xylulose <=> L-Lyxose (R01906, EC 5.3.1.-). Catalysed by L-rhamnose isomerase / sugar isomerase: EXU85_17610.
* 2-Dehydro-3-deoxy-D-xylonate <=> Pyruvate. 2-Dehydro-3-deoxy-D-xylonate <=> Pyruvate + Glycolaldehyde (R01782, EC 4.1.2.28). Catalysed by 2-dehydro-3-deoxy-D-pentonate aldolase: EXU85_19355.
* 2-Dehydro-3-deoxy-D-xylonate => 2,5-Dioxopentanoate. 2-Dehydro-3-deoxy-D-xylonate <=> 2,5-Dioxopentanoate + H2O (R09186, EC 4.2.1.141). Catalysed by 2-dehydro-3-deoxy-D-arabinonate dehydratase: EXU85_10265.
* 2,5-Dioxopentanoate => 2-Oxoglutarate. 2,5-Dioxopentanoate + NADP+ + H2O <=> 2-Oxoglutarate + NADPH + H+ (R00264, EC 1.2.1.26). Catalysed by 2,5-dioxopentanoate dehydrogenase: EXU85_07470.
* D-Xylose <=> D-Xylulose (R01432, EC 5.3.1.5). Catalysed by xylose isomerase: xylA (EXU85_03375), xylA (EXU85_05730).
* D-Xylulose <=> D-Lyxose (R01898, EC 5.3.1.15). Catalysed by D-lyxose ketol-isomerase: EXU85_04475.
* Xylitol => D-Xylose. Xylitol + Oxygen <=> D-Xylose + Hydrogen peroxide (R07152, EC 1.1.3.41). Catalysed by alditol oxidase: EXU85_31715.
* 5-Dehydro-4-deoxy-D-glucuronate <=> (4S)-4,6-Dihydroxy-2,5-dioxohexanoate (R04383, EC 5.3.1.17). Catalysed by 4-deoxy-L-threo-5-hexosulose-uronate ketol-isomerase: kduI (EXU85_10520).
* 4-Deoxy-L-threo-hex-4-enopyranuronate <=> 5-Dehydro-4-deoxy-D-glucuronate (R13196, EC 4.2.99.25). Catalysed by unsaturated pyranuronate lyase: EXU85_13260.
* 2-Dehydro-3-deoxy-D-gluconate <=> (4S)-4,6-Dihydroxy-2,5-dioxohexanoate. 2-Dehydro-3-deoxy-D-gluconate + NAD+ <=> (4S)-4,6-Dihydroxy-2,5-dioxohexanoate + NADH + H+ (R01542, EC 1.1.1.127). Catalysed by 2-dehydro-3-deoxy-D-gluconate 5-dehydrogenase: EXU85_21505, EXU85_26285.
* D-Ribulose 5-phosphate <=> D-Xylulose 5-phosphate (R01529, EC 5.1.3.1). Catalysed by ribulose-phosphate 3-epimerase: EXU85_13940.
* D-Ribulose <=> D-Ribulose 5-phosphate. ATP + D-Ribulose <=> ADP + D-Ribulose 5-phosphate (R01526, EC 2.7.1.16). Catalysed by L-ribulokinase: EXU85_02725, EXU85_21210.
* L-Arabinose <=> L-Ribulose (R01761, EC 5.3.1.4). Catalysed by L-arabinose isomerase: EXU85_06650, araA (EXU85_21215).
* L-Ribulose <=> L-Ribulose 5-phosphate. ATP + L-Ribulose <=> ADP + L-Ribulose 5-phosphate (R02439, EC 2.7.1.16). Catalysed by L-ribulokinase: EXU85_02725, EXU85_21210.
* L-Ribulose 5-phosphate <=> L-Xylulose 5-phosphate (R03244, EC 5.1.3.22). Catalysed by L-ribulose-5-phosphate 3-epimerase: EXU85_34910.
* L-Ribulose 5-phosphate <=> D-Xylulose 5-phosphate (R05850, EC 5.1.3.4). Catalysed by L-ribulose-5-phosphate 4-epimerase: EXU85_21225.

## Modules complete in this genome
* Galacturonate degradation, bacteria, galacturonate => pyruvate + glyceraldehyde-3P (M00631)
